L-methionine biosynthesis via de novo pathway in Steatornis caripensis

Class: Amino-acid biosynthesis. Proteins placed by automatic annotation (unreviewed entries).

Sub-pathway: L-methionine from L-homocysteine (MetH route)
Step 1 of 1: methionine synthase (EC 2.1.1.13). Genes: Mtr_1 (STECAR_R00635, A0A7K6WM94)
  (6S)-5-methyl-5,6,7,8-tetrahydrofolate + L-homocysteine = (6S)-5,6,7,8-tetrahydrofolate + L-methionine [RHEA:11172]

Not placed at a step:
Other members. Genes: Bhmt (STECAR_R07256, A0A7K6WX30)
